Dimethylallyl diphosphate biosynthesis in Pseudogemmobacter humi

Class: Isoprenoid biosynthesis. Proteins placed by automatic annotation (unreviewed entries).

Sub-pathway: dimethylallyl diphosphate from (2E)-4-hydroxy-3-methylbutenyl diphosphate
Step 1 of 1: 4-hydroxy-3-methylbut-2-enyl diphosphate reductase (EC 1.17.7.4). Genes: ispH (XINFAN_01572, A0A3P5XEV4)
  isopentenyl diphosphate + 2 oxidized [2Fe-2S]-[ferredoxin] + H2O = (2E)-4-hydroxy-3-methylbut-2-enyl diphosphate + 2 reduced [2Fe-2S]-[ferredoxin] + 2 H(+) [RHEA:24488]
  dimethylallyl diphosphate + 2 oxidized [2Fe-2S]-[ferredoxin] + H2O = (2E)-4-hydroxy-3-methylbut-2-enyl diphosphate + 2 reduced [2Fe-2S]-[ferredoxin] + 2 H(+) [RHEA:24825]
